Organism: Bordetella genomosp. 13. Proteins placed by automatic annotation (unreviewed entries).

Sub-pathway: (S)-malate from isocitrate
Step 2 of 2: malate synthase (EC 2.3.3.9). Genes: glcB (CAL15_23145, A0A1W6ZHX0)
  glyoxylate + acetyl-CoA + H2O = (S)-malate + CoA + H(+) [RHEA:18181]

Pathway: glyoxylate cycle (carbohydrate metabolism) in Bordetella genomosp. 13.
